Protein ubiquitination in Prunella fulvescens

Class: Protein modification. Proteins placed by automatic annotation (unreviewed entries).

Member: small monomeric GTPase (EC 3.6.5.2). Genes: Rab40c (PRUFUL_R08859, A0A7L2ZA36)
  GTP + H2O = GDP + phosphate + H(+) [RHEA:19669]
Other members. Genes: Ltn1_0 (PRUFUL_R01064, A0A7L2Z835), Wsb1 (PRUFUL_R10673, A0A7L2ZB54), Ltn1_1 (PRUFUL_R01065, A0A7L2ZBK0), Fbxo25 (PRUFUL_R13518, A0A7L2ZC39), Spsb3 (PRUFUL_R01181, A0A7L2ZD39), Rnf138 (PRUFUL_R00903, A0A7L2ZDA4), Socs3 (PRUFUL_R11380, A0A7L2ZDU7), Dcaf13 (PRUFUL_R11461, A0A7L2ZDX9), Dtx3l_0 (PRUFUL_R07179, A0A7L2ZE37), Rnf2 (PRUFUL_R13461, A0A7L2ZE52), Socs5 (PRUFUL_R06315, A0A7L2ZFA9), Asb8 (PRUFUL_R06673, A0A7L2ZFZ5), Fbxo45 (PRUFUL_R09800, A0A7L2ZGA0), Socs1_0 (PRUFUL_R02023, A0A7L2ZGH0), Fbxo43_0 (PRUFUL_R01094, A0A7L2ZGV8), Anapc16 (PRUFUL_R01364, A0A7L2ZHD2), Ddb1 (PRUFUL_R03317, A0A7L2ZI67), Klhl22 (PRUFUL_R03872, A0A7L2ZIA1), Klhl25 (PRUFUL_R11750, A0A7L2ZIB3), Socs6 (PRUFUL_R12464, A0A7L2ZIH7), Asb11 (PRUFUL_R04520, A0A7L2ZJZ7), Prpf19 (PRUFUL_R12543, A0A7L2ZK32), Klhl21 (PRUFUL_R00207, A0A7L2ZK96), Trip12 (PRUFUL_R06286, A0A7L2ZKY0), Anapc2 (PRUFUL_R01072, A0A7L2ZLP9), Asb1 (PRUFUL_R03465, A0A7L2ZMB0), Wwp1 (PRUFUL_R12275, A0A7L2ZML4), Smurf1 (PRUFUL_R08568, A0A7L2ZMZ8), Cbl (PRUFUL_R06590, A0A7L2ZNE8), Ube4a (PRUFUL_R12730, A0A7L2ZNJ1), Nedd4 (PRUFUL_R03290, A0A7L2ZP50), Rnf166 (PRUFUL_R08062, A0A7L2ZP55), Klhl36 (PRUFUL_R03843, A0A7L2ZPT2), Uhrf1 (PRUFUL_R07507, A0A7L2ZPT5), Rad18 (PRUFUL_R11929, A0A7L2ZQ28), Sh3rf1 (PRUFUL_R02217, A0A7L2ZRA4), Asb3 (PRUFUL_R05143, A0A7L2ZRD0), Rnf182_0 (PRUFUL_R01641, A0A7L2ZS21), Hectd1 (PRUFUL_R05307, A0A7L2ZT83), Cul3 (PRUFUL_R01790, A0A7L2ZUB0), Mkrn1 (PRUFUL_R03534, A0A7L2ZVQ2), Asb10 (PRUFUL_R00067, A0A7L2ZVX2), Ube4b (PRUFUL_R01474, A0A7L2ZWB7), Crbn (PRUFUL_R02299, A0A7L2ZWV2), Siah1 (PRUFUL_R09320, A0A7L2ZXA8), Ubac1 (PRUFUL_R00845, A0A7L2ZXF4), Fbxo31 (PRUFUL_R07839, A0A7L2ZXQ9), Znrf3 (PRUFUL_R00639, A0A7L2ZY40), Klhl15 (PRUFUL_R07840, A0A7L2ZYD5), Neurl2 (PRUFUL_R04361, A0A7L2ZYQ7), Rnf152 (PRUFUL_R02629, A0A7L2ZZ09), Asb7 (PRUFUL_R04603, A0A7L2ZZF9), Rnf43 (PRUFUL_R00574, A0A7L3A039), Fbxo5 (PRUFUL_R03273, A0A7L3A0G6), Asb14 (PRUFUL_R00135, A0A7L3A0N1), Nedd4l (PRUFUL_R10308, A0A7L3A0T1), Uba6 (PRUFUL_R06727, A0A7L3A116), Asb4 (PRUFUL_R04794, A0A7L3A156), Mib1 (PRUFUL_R10697, A0A7L3A1X3), Socs4 (PRUFUL_R04883, A0A7L3A2G4), Itch (PRUFUL_R11407, A0A7L3A346), Rnf182_1 (PRUFUL_R09299, A0A7L3A3H5), Mylip (PRUFUL_R00918, A0A7L3A4M4), March11 (PRUFUL_R05077, A0A7L3A4Q1), Asb2 (PRUFUL_R10684, A0A7L3A4Y4), Smurf2 (PRUFUL_R05722, A0A7L3A5A1), Kctd21 (PRUFUL_R06595, A0A7L3A5R1), Fbxo32 (PRUFUL_R07913, A0A7L3A5U6), Spsb1_0 (PRUFUL_R00855, A0A7L3A5V0), Cul4b (PRUFUL_R08478, A0A7L3A5X2), Dtx4 (PRUFUL_R08886, A0A7L3A6C7), Cul4a (PRUFUL_R00528, A0A7L3A6L7), Hecw1 (PRUFUL_R08818, A0A7L3A6M0), Klhl3 (PRUFUL_R00727, A0A7L3A6R0), Dtx3l_1 (PRUFUL_R09895, A0A7L3A7E4), Dtx2 (PRUFUL_R02027, A0A7L3A7K1), Ubr3 (PRUFUL_R02570, A0A7L3A7U0), Traf6 (PRUFUL_R04978, A0A7L3A8J7), Rnf114 (PRUFUL_R02419, A0A7L3A905), Socs7 (PRUFUL_R13661, A0A7L3A987), Asb6 (PRUFUL_R12441, A0A7L3AA34), Cish (PRUFUL_R04871, A0A7L3AAW3), Siah3 (PRUFUL_R12887, A0A7L3AC61), Rnf146 (PRUFUL_R13057, A0A7L3ACQ6), Cbll1 (PRUFUL_R06054, A0A7L3ADM9), Rnf185 (PRUFUL_R09937, A0A7L3AF71)
